Butanoate metabolism in unclassified Bacteroidales (metagenomic species pangenome msp_1108)
Subsystem of Gut microbiome atlas model msp_1108, a genome-scale metabolic model of unclassified Bacteroidales (metagenomic species pangenome msp_1108). It holds 5 reactions.
The model file names no subsystems; reactions are grouped by the subsystem or pathway that their identifiers have in BiGG, VMH, KEGG or MetaCyc, so a group may be only a fragment of its pathway.

1. 4-Hydroxybutanoate:NAD+ oxidoreductase, EC 1.1.1.61
   NADH + H+ + 4-Oxobutanoate => NAD + 4-Hydroxybutanoate  (cytosol)

2. acetyl-CoA: 4-hydroxybutanoate CoA transferase, EC 2.8.3.-
   Acetyl-CoA + 4-Hydroxybutanoate <=> Acetate + 4-Hydroxybutyryl-CoA  (cytosol)

3. 4-hydroxybutyryl-CoA dehydratase, EC 4.2.1.120
   4-Hydroxybutyryl-CoA <=> H2O + 3-Butenoyl-CoA  (cytosol)

4. Vinylacetyl-CoA delta3-delta2-isomerase, EC 5.3.3.3
   3-Butenoyl-CoA <=> Crotonyl-CoA  (cytosol)

5. 3-Butyn-1-al:NAD+ oxidoreductase, EC 1.2.1.3
   H2O + NAD + 3-Butyn-1-al => NADH + 2 H+ + 3-Butynoate  (cytosol)